UMP biosynthesis via de novo pathway in Thamnophis sirtalis

Class: Pyrimidine metabolism. Proteins placed by automatic annotation (unreviewed entries).

Sub-pathway: (S)-dihydroorotate from bicarbonate
Step 2 of 3: aspartate carbamoyltransferase (EC 2.1.3.2); carbamoyl-phosphate synthase (glutamine-hydrolyzing) (EC 6.3.5.5); dihydroorotase (EC 3.5.2.3); carbamoyl-phosphate synthase (ammonia) (EC 6.3.4.16); glutaminase (EC 3.5.1.2). Genes: CAD (A0A6I9Y954)
  carbamoyl phosphate + L-aspartate = N-carbamoyl-L-aspartate + phosphate + H(+) [RHEA:20013]
  hydrogencarbonate + L-glutamine + 2 ATP + H2O = carbamoyl phosphate + L-glutamate + 2 ADP + phosphate + 2 H(+) [RHEA:18633]
  (S)-dihydroorotate + H2O = N-carbamoyl-L-aspartate + H(+) [RHEA:24296]
  hydrogencarbonate + NH4(+) + 2 ATP = carbamoyl phosphate + 2 ADP + phosphate + 2 H(+) [RHEA:18029]
  L-glutamine + H2O = L-glutamate + NH4(+) [RHEA:15889]

Sub-pathway: orotate from (S)-dihydroorotate (quinone route)
Step 1 of 1: dihydroorotate dehydrogenase (quinone) (EC 1.3.5.2). Genes: DHODH (A0A6I9XQ67)
  (S)-dihydroorotate + a quinone = orotate + a quinol [RHEA:30187]

Sub-pathway: UMP from orotate
Step 2 of 2: orotidine-5'-phosphate decarboxylase (EC 4.1.1.23); orotate phosphoribosyltransferase (EC 2.4.2.10). Genes: UMPS (A0A6I9XZN7)
  orotidine 5'-phosphate + H(+) = UMP + CO2 [RHEA:11596]
  orotidine 5'-phosphate + diphosphate = orotate + 5-phospho-alpha-D-ribose 1-diphosphate [RHEA:10380]
